# Drug metabolism - cytochrome P450 - Chanodichthys erythropterus (predatory carp)
KEGG pathway cery00982
Organism: Chanodichthys erythropterus (predatory carp) (Eukaryotes > Animals > Fishes > Cypriniformes)
Projected from a reference pathway through KEGG orthologs, so not all of it need apply to this organism.
Class: Metabolism > Xenobiotics biodegradation and metabolism

Reactions:
  Morphine (BAN) => Morphine-3-glucuronide. Morphine + UDP-glucuronate <=> Morphine-3-glucuronide + UDP (R08262, EC 2.4.1.17). Catalysed by glucuronosyltransferase: 137014788, 137015247, 137015248, 137015315, ugt5a1 (137015317), 137021485, 137021488, 137021489, ugt5f1 (137023485), ugt5e1 (137026913), ugt5g2 (137028369), ugt5d1 (137029675), 137033108, 137033617, 137033827, 137033828, 137034124, 137035083, 137035575, 137035590, 137036249.
  Morphine (BAN) => Morphine-6-glucuronide. Morphine + UDP-glucuronate <=> Morphine-6-glucuronide + UDP (R08263, EC 2.4.1.17). Catalysed by glucuronosyltransferase: 137014788, 137015247, 137015248, 137015315, ugt5a1, 137021485, 137021488, 137021489, ugt5f1, ugt5e1, ugt5g2, ugt5d1, 137033108, 137033617, 137033827, 137033828, 137034124, 137035083, 137035575, 137035590, 137036249.
  Codeine (USP) => Codeine-6-glucuronide. UDP-glucuronate + Codeine <=> UDP + Codeine-6-glucuronide (R08261, EC 2.4.1.17). Catalysed by glucuronosyltransferase: 137014788, 137015247, 137015248, 137015315, ugt5a1, 137021485, 137021488, 137021489, ugt5f1, ugt5e1, ugt5g2, ugt5d1, 137033108, 137033617, 137033827, 137033828, 137034124, 137035083, 137035575, 137035590, 137036249.
  Aldophosphamide => 4-Glutathionyl cyclophosphamide. Aldophosphamide + Glutathione <=> 4-Glutathionyl cyclophosphamide + H2O (R08280, EC 2.5.1.18). Catalysed by glutathione S-transferase: gstt1b (137012528), mgst3a (137018608), gsto1 (137020065), 137020212, 137020213, 137020214, mgst3b (137020462), gsto2 (137020556), mgst2 (137022066), mgst1.1 (137024367), mgst1.2 (137024368), gstt1a (137026400), 137026482, 137026492, 137026496, 137034250, 137034950, 137034951, gstr (137037381), 137037382; glutathione S-transferase kappa 1: gstk1 (137026890), 137026897; glutathione S-transferase P: 137018911, 137018918.
  Aldophosphamide => Alcophosphamide. Aldophosphamide + NADH + H+ <=> Alcophosphamide + NAD+ (R08281, EC 1.1.1.1). Catalysed by S-(hydroxymethyl)glutathione dehydrogenase / alcohol dehydrogenase: adh5l (137014965), zgc:77938 (137015033), adh5 (137017130), adh8b (137020355), 137020356.
  Aldophosphamide => Carboxyphosphamide. Aldophosphamide + NAD+ + H2O <=> Carboxyphosphamide + NADH + H+ (R08282, EC 1.2.1.5). Catalysed by aldehyde dehydrogenase (NAD(P)+): aldh3b1 (137017678), aldh3b4 (137034958).
  Aldophosphamide => Carboxyphosphamide. Aldophosphamide + NADP+ + H2O <=> Carboxyphosphamide + NADPH + H+ (R08283, EC 1.2.1.5). Catalysed by aldehyde dehydrogenase (NAD(P)+): aldh3b1, aldh3b4.
  2-Phenyl-1,3-propanediol monocarbamate => 3-Carbamoyl-2-phenylpropionaldehyde. 2-Phenyl-1,3-propanediol monocarbamate + NAD+ <=> 3-Carbamoyl-2-phenylpropionaldehyde + NADH + H+ (R08306, EC 1.1.1.1). Catalysed by S-(hydroxymethyl)glutathione dehydrogenase / alcohol dehydrogenase: adh5l, zgc:77938, adh5, adh8b, 137020356.
  3-Carbamoyl-2-phenylpropionaldehyde => 3-Carbamoyl-2-phenylpropionic acid. 3-Carbamoyl-2-phenylpropionaldehyde + NAD+ + H2O <=> 3-Carbamoyl-2-phenylpropionic acid + NADH + H+ (R08307, EC 1.2.1.5). Catalysed by aldehyde dehydrogenase (NAD(P)+): aldh3b1, aldh3b4.
  4-Hydroxy-5-phenyltetrahydro-1,3-oxazin-2-one => 5-Phenyl-1,3-oxazinane-2,4-dione. 4-Hydroxy-5-phenyltetrahydro-1,3-oxazin-2-one + NAD+ <=> 5-Phenyl-1,3-oxazinane-2,4-dione + NADH + H+ (R08310, EC 1.1.1.1). Catalysed by S-(hydroxymethyl)glutathione dehydrogenase / alcohol dehydrogenase: adh5l, zgc:77938, adh5, adh8b, 137020356.
  Didemethylcitalopram => Citalopram aldehyde. Didemethylcitalopram + H2O + Oxygen <=> Citalopram aldehyde + Ammonia + Hydrogen peroxide (R08348, EC 1.4.3.4). Catalysed by monoamine oxidase: si:ch211-127i16.2 (137029739), maoa (137035565).
  Citalopram aldehyde => Citalopram propionic acid. Citalopram aldehyde + H2O + Oxygen <=> Citalopram propionic acid + Hydrogen peroxide (R08349, EC 1.2.3.1). Catalysed by aldehyde oxidase: aox6 (137027666), aox5 (137029067).
  Demethylcitalopram => Citalopram aldehyde. Demethylcitalopram + Oxygen + H2O <=> Citalopram aldehyde + Methylamine + Hydrogen peroxide (R08347, EC 1.4.3.4). Catalysed by monoamine oxidase: si:ch211-127i16.2, maoa.
  Citalopram (USP/INN) => Citalopram aldehyde. Citalopram + Oxygen + H2O <=> Citalopram aldehyde + Dimethylamine + Hydrogen peroxide (R08346, EC 1.4.3.4). Catalysed by monoamine oxidase: si:ch211-127i16.2, maoa.
